Signaling by PTK6

Organism: Drosophila melanogaster
Source: Reactome R-DME-8848021

Inferred computationally, by protein orthology, from the curated human pathway; names of forms and residue numbers follow that pathway's proteins.

PMID: 26247733, 20606012, 22231447, 19393627, 21847121, 20929863, 23352614, 24788754, 23928995, 11114724, 15471878, 18829532, 25897081, 25019382, 8940083, 20554524, 23814047, 15572663, 22084245, 25733683, 20687930, 18719096, 22547065, 18077133, 19439179, 15539407, 18172307, 25999240, 17483331, 21205088, 10913193, 16179349

Parent pathway: Signaling by Non-Receptor Tyrosine Kinases
Contains the pathways:
- PTK6 Regulates RTKs and Their Effectors AKT1 and DOK1
- PTK6 Regulates RHO GTPases, RAS GTPase and MAP kinases
- PTK6 Regulates Proteins Involved in RNA Processing

Genes (sub-pathways included) (22): CG10384, CG3927, CG4021, Cbl, Ced-12, Crk, Pax, Rac1, Ras85D, Rho1, RhoGAPp190, RpL40, RpS27A, Ubi-p5E, Ubi-p63E, mbc, nsr, qkr54B, qkr58E-1, qkr58E-2, qkr58E-3, vap